One subsystem of EMBL GEMs Desulfamplus magnetovallimortis, a genome-scale metabolic model of Desulfamplus magnetovallimortis: 12 reactions and 11 genes.
The model file names no subsystems; reactions are grouped by the subsystem or pathway that their identifiers have in BiGG, VMH, KEGG or MetaCyc, so a group may be only a fragment of its pathway.

1. Alkaline phosphatase  Dihydroneopterin, EC 3.1.3.1
   2-Amino-4-hydroxy-6-(erythro-1,2,3-trihydroxypropyl)dihydropteridine triphosphate + 3 H2O => Dihydroneopterin + 2 H+ + 3 Phosphate  (cytosol)
   Genes: WP_080802726.1 or WP_087881750.1

2. Formimidoyltransferase cyclodeaminase reversible, EC 4.3.1.4
   2 H+ + 5forthf c => 5,10-Methenyltetrahydrofolate + Ammonium  (cytosol)

3. Methenyltetrahydrofolate cyclohydrolase, EC 3.5.4.9
   H2O + 5,10-Methenyltetrahydrofolate <=> 10-Formyltetrahydrofolate + H+  (cytosol)
   Genes: WP_080805689.1 or WP_080805691.1

4. Methylenetetrahydrofolate dehydrogenase (NADP), EC 1.5.1.5
   5,10-Methylenetetrahydrofolate + NADP+ <=> 5,10-Methenyltetrahydrofolate + NADPH  (cytosol)
   Genes: WP_080805689.1 or WP_080805691.1

5. Glycolaldehyde dehydrogenase, EC 1.2.1.21
   Glycolaldehyde + H2O + NAD+ => Glycolate + 2 H+ + NADH  (cytosol)

6. Formimidoyltransferase cyclodeaminase, EC 4.3.1.4
   L-Glutamate + 5forthf c <=> H+ + 5,6,7,8-Tetrahydrofolate + N-Formimidoyl-L-glutamate  (cytosol)
   Genes: WP_080797668.1

7. Formate-tetrahydrofolate ligase, EC 6.3.4.3
   ATP + Formate + 5,6,7,8-Tetrahydrofolate => 10-Formyltetrahydrofolate + ADP + Phosphate  (cytosol)
   Genes: WP_080805691.1

8. 2-amino-4-hydroxy-6-hydroxymethyldihydropteridine diphosphokinase
   ATP + 2 Amino 4 hydroxy 6 hydroxymethyl 7 8 dihydropteridine => AMP + H+ + 2 Amino 4 hydroxy 6 hydroxymethyl 7 8 dihydropteridine diphosphate  (cytosol)
   Genes: WP_080799744.1

9. Dihydropteroate synthase, EC 2.5.1.15
   4-Aminobenzoate + 2 Amino 4 hydroxy 6 hydroxymethyl 7 8 dihydropteridine diphosphate => Dihydropteroate + Diphosphate  (cytosol)
   Genes: WP_080804183.1

10. 5,10-methylenetetrahydrofolate reductase (NADH), EC 1.5.1.20
   2 H+ + 5,10-Methylenetetrahydrofolate + NADH => 5-Methyltetrahydrofolate + NAD+  (cytosol)
   Genes: WP_080799909.1

11. 5,10-methylenetetrahydrofolate reductase (NADH), EC 1.5.1.20
   H+ + 5,10-Methylenetetrahydrofolate + NADH => 5-Methyltetrahydrofolate + NAD+  (cytosol)
   Genes: WP_080799909.1

12. 5 10 methylenetetrahydrofolatereductase  NADPH, EC 1.5.1.20
   2 H+ + 5,10-Methylenetetrahydrofolate + NADPH => 5-Methyltetrahydrofolate + NADP+  (cytosol)
   Genes: WP_080799909.1 or WP_080803158.1 or WP_080803173.1 or WP_080806621.1

Subsystem: Folate Metabolism